MapMan bin: Polyamine metabolism > spermidine biosynthesis > spermine synthase
Species: Brachypodium distachyon
Database: MapMan bin assignment (PLAZA 5.0)
Identifier: 8.2.3
Parent bin: Polyamine metabolism > spermidine biosynthesis

Genes assigned to this bin (2):
- LOC100831817 (spermine synthase)
- LOC100836971 (spermine synthase)
